Organism: Fragaria vesca
Source: MapMan bin assignment (PLAZA 5.0)

Genes assigned to this bin (1):
- FvH4_1g21500

MapMan bin: Amino acid metabolism > biosynthesis > shikimate family > phenylalanine and tyrosine > prephenate aminotransferase (PPA-AT)
Identifier: 4.1.5.2.2
Parent bin: Amino acid metabolism > biosynthesis > shikimate family > phenylalanine and tyrosine
